One subsystem of ecModel_batch (Yeast-Species-GEMs, ec_Komagataella_pastoris_GEM), a genome-scale metabolic model of Komagataella pastoris (genes given as their S. cerevisiae orthologs): 3 reactions and 3 genes.

1. glycine:oxygen oxidoreductase (deaminating);Aminoacetic acid:oxygen oxidoreductase (deaminating), EC 1.4.3.19, 1.4.3.3
   H2O + L-glycine + oxygen → ammonium + glyoxylate + hydrogen peroxide  (cytoplasm)
   Genes: PAS_chr3_0406 or PAS_chr3_1033

2. (S)-3-Hydroxyisobutyryl-CoA hydro-lyase (No1)
   (3S)-hydroxybutanoyl-CoA + 1.0443e-06 prot_P28817 → H2O + (2E)-2-methylpropenoyl-CoA  (cytoplasm)
   Genes: EHD3

3. (S)-3-Hydroxyisobutyryl-CoA hydro-lyase (reversible) (No1)
   H2O + (2E)-2-methylpropenoyl-CoA + 1.0443e-06 prot_P28817 → (3S)-hydroxybutanoyl-CoA  (cytoplasm)
   Genes: EHD3

Genes: PAS_chr3_0406, PAS_chr3_1033, EHD3

Subsystem: Metabolic pathways"